Pathway: Arginine and proline metabolism - Citrobacter telavivensis
KEGG pathway ctel00330
Organism: Citrobacter telavivensis (Prokaryotes > Bacteria > Enterobacteria > Citrobacter)
Projected from a reference pathway through KEGG orthologs, so not all of it need apply to this organism.
Class: Metabolism > Amino acid metabolism

[Arginine succinyltransferase pathway, arginine => glutamate (module M00879, complete in this genome)]
Step 1: L-Arginine => N2-Succinyl-L-arginine. Succinyl-CoA + L-Arginine <=> CoA + N2-Succinyl-L-arginine (R00832, EC 2.3.1.109). Catalysed by arginine N-succinyltransferase: astA (GBC03_18790).
Step 2: N2-Succinyl-L-arginine => N2-Succinyl-L-ornithine. N2-Succinyl-L-arginine + 2 H2O <=> N2-Succinyl-L-ornithine + CO2 + 2 Ammonia (R04189, EC 3.5.3.23). Catalysed by succinylarginine dihydrolase: astB (GBC03_18780).
Step 3: N2-Succinyl-L-ornithine => N-Succinyl-L-glutamate 5-semialdehyde. N2-Succinyl-L-ornithine + 2-Oxoglutarate <=> N-Succinyl-L-glutamate 5-semialdehyde + L-Glutamate (R04217, EC 2.6.1.81). Catalysed by succinylornithine aminotransferase: astC (GBC03_18795).
Step 4: N-Succinyl-L-glutamate 5-semialdehyde => N-Succinyl-L-glutamate. N-Succinyl-L-glutamate 5-semialdehyde + NAD+ + H2O <=> N-Succinyl-L-glutamate + NADH + H+ (R05049, EC 1.2.1.71). Catalysed by succinylglutamic semialdehyde dehydrogenase: astD (GBC03_18785).
Step 5: N-Succinyl-L-glutamate => L-Glutamate. N-Succinyl-L-glutamate + H2O <=> L-Glutamate + Succinate (R00411, EC 3.5.1.96). Catalysed by succinylglutamate desuccinylase: astE (GBC03_18775).

[Polyamine biosynthesis, arginine => agmatine => putrescine => spermidine (module M00133, complete in this genome)]
Step 1: L-Arginine => Agmatine. L-Arginine <=> Agmatine + CO2 (R00566, EC 4.1.1.19). Catalysed by arginine decarboxylase: adiA (GBC03_06910); arginine decarboxylase: speA (GBC03_26050).
Step 2: Agmatine => Putrescine. Agmatine + H2O <=> Putrescine + Urea (R01157, EC 3.5.3.11). Catalysed by agmatinase: speB (GBC03_26045).
Step 3: New starting compound: S-Adenosyl-L-methionine => S-Adenosylmethioninamine. S-Adenosyl-L-methionine + H+ <=> S-Adenosylmethioninamine + CO2 (R00178, EC 4.1.1.50). Catalysed by S-adenosylmethionine decarboxylase: speD (GBC03_25185).
Step 4: S-Adenosylmethioninamine + Putrescine => Spermidine. S-Adenosylmethioninamine + Putrescine <=> 5'-Methylthioadenosine + Spermidine (R01920, EC 2.5.1.16). Catalysed by spermidine synthase: speE (GBC03_25180).

[Proline biosynthesis, glutamate => proline (module M00015, complete in this genome)]
Step 1: L-Glutamate => L-Glutamyl 5-phosphate. ATP + L-Glutamate <=> ADP + L-Glutamyl 5-phosphate (R00239, EC 2.7.2.11). Catalysed by glutamate 5-kinase: proB (GBC03_24595).
Step 2: L-Glutamyl 5-phosphate => L-Glutamate 5-semialdehyde. L-Glutamate 5-semialdehyde + Orthophosphate + NADP+ <=> L-Glutamyl 5-phosphate + NADPH + H+ (R03313, EC 1.2.1.41). Catalysed by glutamate-5-semialdehyde dehydrogenase: proA (GBC03_24590).
Step 3: L-Glutamate 5-semialdehyde <=> (S)-1-Pyrroline-5-carboxylate. L-Glutamate 5-semialdehyde <=> (S)-1-Pyrroline-5-carboxylate + H2O (R03314). Non-enzymatic.
Step 4: (S)-1-Pyrroline-5-carboxylate <=> L-Proline. L-Proline + NADP+ <=> (S)-1-Pyrroline-5-carboxylate + NADPH + H+ (R01251, EC 1.5.1.2). Catalysed by pyrroline-5-carboxylate reductase: proC (GBC03_24070).

[Proline degradation, proline => glutamate (module M00970, complete in this genome)]
Step 1: L-Proline => (S)-1-Pyrroline-5-carboxylate. L-Proline + Quinone <=> (S)-1-Pyrroline-5-carboxylate + Hydroquinone (R01253, EC 1.5.5.2). Catalysed by RHH-type transcriptional regulator, proline utilization regulon repressor / proline dehydrogenase / delta 1-pyrroline-5-carboxylate dehydrogenase: putA (GBC03_20095).
Step 2: (S)-1-Pyrroline-5-carboxylate <=> L-Glutamate 5-semialdehyde. L-Glutamate 5-semialdehyde <=> (S)-1-Pyrroline-5-carboxylate + H2O (R03314). Non-enzymatic.
Step 3: L-Glutamate 5-semialdehyde => L-Glutamate. L-Glutamate 5-semialdehyde + NADP+ + H2O <=> L-Glutamate + NADPH + H+ (R13148, EC 1.2.1.88). Catalysed by RHH-type transcriptional regulator, proline utilization regulon repressor / proline dehydrogenase / delta 1-pyrroline-5-carboxylate dehydrogenase: putA.

[Further reactions]
- (S)-1-Pyrroline-5-carboxylate <=> L-Proline. L-Proline + NAD+ <=> (S)-1-Pyrroline-5-carboxylate + NADH + H+ (R01248, EC 1.5.1.2). Catalysed by pyrroline-5-carboxylate reductase: proC.
- L-Ornithine => Putrescine. L-Ornithine <=> Putrescine + CO2 (R00670, EC 4.1.1.17). Catalysed by ornithine decarboxylase: speC (GBC03_26170), speF (GBC03_22495).
- 4-Guanidinobutanamide => 4-Guanidinobutanoate. 4-Guanidinobutanamide + H2O <=> 4-Guanidinobutanoate + Ammonia (R03180, EC 3.5.1.4). Catalysed by amidase: GBC03_24715.
- 4-Aminobutyraldehyde => 4-Aminobutanoate. 4-Aminobutyraldehyde + NAD+ + H2O <=> 4-Aminobutanoate + NADH + H+ (R02549, EC 1.2.1.19). Catalysed by aminobutyraldehyde dehydrogenase: patD (GBC03_17105).
- Putrescine => N-Acetylputrescine. Acetyl-CoA + Putrescine <=> CoA + N-Acetylputrescine (R01154, EC 2.3.1.57). Catalysed by diamine N-acetyltransferase: speG (GBC03_17810).
- Putrescine => 4-Aminobutyraldehyde. Putrescine + 2-Oxoglutarate <=> 4-Aminobutyraldehyde + L-Glutamate (R01155, EC 2.6.1.82). Catalysed by putrescine aminotransferase: ygjG (GBC03_27585).
- L-Glutamate 5-semialdehyde => L-Glutamate. L-Glutamate 5-semialdehyde + NAD+ + H2O <=> L-Glutamate + NADH + H+ (R00245, EC 1.2.1.88). Catalysed by RHH-type transcriptional regulator, proline utilization regulon repressor / proline dehydrogenase / delta 1-pyrroline-5-carboxylate dehydrogenase: putA.
- (S)-1-Pyrroline-5-carboxylate => L-Glutamate. (S)-1-Pyrroline-5-carboxylate + NAD+ + 2 H2O <=> L-Glutamate + NADH + H+ (R00707, EC 1.2.1.88). Catalysed by RHH-type transcriptional regulator, proline utilization regulon repressor / proline dehydrogenase / delta 1-pyrroline-5-carboxylate dehydrogenase: putA.
- L-1-Pyrroline-3-hydroxy-5-carboxylate => Hydroxyproline. Hydroxyproline + NAD+ <=> L-1-Pyrroline-3-hydroxy-5-carboxylate + NADH + H+ (R03291, EC 1.5.1.2). Catalysed by pyrroline-5-carboxylate reductase: proC.
- L-1-Pyrroline-3-hydroxy-5-carboxylate => Hydroxyproline. Hydroxyproline + NADP+ <=> L-1-Pyrroline-3-hydroxy-5-carboxylate + NADPH + H+ (R03293, EC 1.5.1.2). Catalysed by pyrroline-5-carboxylate reductase: proC.
- L-4-Hydroxyglutamate semialdehyde => L-erythro-4-Hydroxyglutamate. L-erythro-4-Hydroxyglutamate + NADH + H+ <=> L-4-Hydroxyglutamate semialdehyde + NAD+ + H2O (R05051, EC 1.2.1.88). Catalysed by RHH-type transcriptional regulator, proline utilization regulon repressor / proline dehydrogenase / delta 1-pyrroline-5-carboxylate dehydrogenase: putA.
- L-erythro-4-Hydroxyglutamate => (4R)-4-Hydroxy-2-oxoglutarate. L-erythro-4-Hydroxyglutamate + 2-Oxoglutarate <=> (4R)-4-Hydroxy-2-oxoglutarate + L-Glutamate (R05052, EC 2.6.1.1). Catalysed by aspartate aminotransferase: GBC03_20865.
- L-1-Pyrroline-3-hydroxy-5-carboxylate => L-erythro-4-Hydroxyglutamate. L-1-Pyrroline-3-hydroxy-5-carboxylate + NAD+ + 2 H2O <=> L-erythro-4-Hydroxyglutamate + NADH + H+ (R04444, EC 1.2.1.88). Catalysed by RHH-type transcriptional regulator, proline utilization regulon repressor / proline dehydrogenase / delta 1-pyrroline-5-carboxylate dehydrogenase: putA.
- L-1-Pyrroline-3-hydroxy-5-carboxylate => L-erythro-4-Hydroxyglutamate. L-1-Pyrroline-3-hydroxy-5-carboxylate + NADP+ + 2 H2O <=> L-erythro-4-Hydroxyglutamate + NADPH + H+ (R04445, EC 1.2.1.88). Catalysed by RHH-type transcriptional regulator, proline utilization regulon repressor / proline dehydrogenase / delta 1-pyrroline-5-carboxylate dehydrogenase: putA.

[Compounds on the reference map, across all species]
Peptide; S-Adenosyl-L-methionine; Pyruvate; L-Glutamate; Glyoxylate; L-Arginine; L-Ornithine; Urea; Putrescine; L-Proline; Agmatine; Sarcosine; p-Coumaroyl-CoA; Creatine; Spermidine; 4-Aminobutanoate; Feruloyl-CoA; 5-Aminopentanoate; N-Carbamoylputrescine; L-Aspartate 4-semialdehyde; Nitric oxide; 4-Aminobutyraldehyde; Guanidinoacetate; Spermine; D-Proline; Creatinine; Homocarnosine; 1,3-Diaminopropane; 4-Guanidinobutanoate; N-Carbamoylsarcosine; 5-Amino-2-oxopentanoic acid; S-Adenosylmethioninamine; Hydroxyproline; L-Glutamate 5-semialdehyde; N-Acetyl-L-glutamate 5-semialdehyde; Nopaline; Phosphocreatine; N-Methylhydantoin; 4-Guanidinobutanal; N-Acetylputrescine; 4-Acetamidobutanoate; 4-Guanidinobutanamide; Phosphoguanidinoacetate; L-Glutamyl 5-phosphate; N2-Succinyl-L-arginine; Norspermidine; N2-Succinyl-L-ornithine; 1-Pyrroline-2-carboxylate; 5-Guanidino-2-oxopentanoate; (S)-1-Pyrroline-5-carboxylate; Octopine; L-1-Pyrroline-3-hydroxy-5-carboxylate; trans-3-Hydroxy-L-proline; N-Succinyl-L-glutamate; N-Succinyl-L-glutamate 5-semialdehyde; N(omega)-Hydroxyarginine; N4-Acetylaminobutanal; L-4-Hydroxyglutamate semialdehyde; L-Arginine phosphate; (4R)-4-Hydroxy-2-oxoglutarate; L-erythro-4-Hydroxyglutamate; Feruloylputrescine; gamma-L-Glutamylputrescine; gamma-Glutamyl-gamma-aminobutyraldehyde; 4-(L-gamma-Glutamylamino)butanoate; Carboxyspermidine; Carboxynorspermidine; p-Coumaroylputrescine; cis-3-Hydroxy-L-proline

[Modules complete in this genome]
- Polyamine biosynthesis, arginine => agmatine => putrescine => spermidine (M00133)
- Proline biosynthesis, glutamate => proline (M00015)
- Arginine succinyltransferase pathway, arginine => glutamate (M00879)
- Proline degradation, proline => glutamate (M00970)

[Related pathways]
- Citrate cycle (TCA cycle); Arginine biosynthesis; Alanine, aspartate and glutamate metabolism; Glycine, serine and threonine metabolism; Cysteine and methionine metabolism; Lysine degradation; beta-Alanine metabolism; D-Amino acid metabolism; Glutathione metabolism; Glyoxylate and dicarboxylate metabolism; Butanoate metabolism; Pantothenate and CoA biosynthesis
